One subsystem of Xam_rpfCGH_CSM_DEGs_workspace (davidoctaviobotero/Xpm_metabolic_model), a genome-scale metabolic model of Xanthomonas phaseoli pv. manihotis str. CIO151: 3 reactions and 4 genes.
The model file names no subsystems; reactions are grouped by the subsystem or pathway that their identifiers have in BiGG, VMH, KEGG or MetaCyc, so a group may be only a fragment of its pathway.

- Diphosphate + 4-(cytidine 5'-diphospho)-2-C-methyl-D-erythritol <-> H+ + CTP C9H12N3O14P3 + 2-C-methyl-D-erythritol 4-phosphate in the cytosol. 2-C-methyl-D-erythritol 4-phosphate cytidylyltransferase (EC 2.7.7.60), encoded by 1185660.4.peg.1763.
- Geranyl diphosphate + Isopentenyl diphosphate -> Diphosphate + Farnesyl diphosphate in the cytosol. Farnesyl pyrophosphate synthase, chloroplast (EC 2.5.1.10), encoded by ((1185660.4.peg.2670 or 1185660.4.peg.3117) and (1185660.4.peg.3117 or 1185660.4.peg.2670) and (1185660.4.peg.2670 or 1185660.4.peg.3117) and unknown gene) or (1185660.4.peg.3117 or 1185660.4.peg.2670).
- CMP C9H12N3O8P + 2-C-methyl-D-erythritol 2,4-cyclodiphosphate <-> 2-phospho-4-(cytidine 5'-diphospho)-2-C-methyl-D-erythritol in the cytosol. 2-C-methyl-D-erythritol 2,4-cyclodiphosphate synthase (EC 4.6.1.12), encoded by 1185660.4.peg.1764.

Subsystem: Biosynthesis of steroids